N-acetylmuramate degradation in Paenibacillus pectinilyticus

Class: Amino-sugar metabolism. Proteins placed by automatic annotation (unreviewed entries).

Member: N-acetylmuramic acid 6-phosphate etherase (EC 4.2.1.126). Genes: murQ (A8709_06430, A0A1C0ZTC2), murQ (A8709_21615, A0A1C0ZXR5)
  N-acetyl-D-muramate 6-phosphate + H2O = N-acetyl-D-glucosamine 6-phosphate + (R)-lactate [RHEA:26410]
